Methionine Metabolism in Anaerocolumna jejuensis DSM 15929
Subsystem of EMBL GEMs Anaerocolumna jejuensis DSM 15929, a genome-scale metabolic model of Anaerocolumna jejuensis DSM 15929. It holds 24 reactions and 21 genes.
The model file names no subsystems; reactions are grouped by the subsystem or pathway that their identifiers have in BiGG, VMH, KEGG or MetaCyc, so a group may be only a fragment of its pathway.

1. Homoserine O trans acetylase, EC 2.3.1.31
   Acetyl-CoA + L-Homoserine ⇌ Coenzyme A + O Acetyl L homoserine  (cytosol)
   Genes: WP_073272633.1 or WP_073279473.1

2. O acetylhomoserine  thiol  lyase, EC 2.5.1.49
   Hydrogen sulfide + O Acetyl L homoserine → Acetate + H+ + L-Homocysteine  (cytosol)
   Genes: WP_073273258.1 or WP_073274162.1 or WP_073274566.1 or WP_073278419.1 or WP_073279473.1

3. Adenosylhomocysteinase, EC 3.3.1.1
   S-Adenosyl-L-homocysteine + H2O ⇌ Adenosine + L-Homocysteine  (cytosol)

4. Cystathionine beta synthase, EC 4.2.1.22
   L-Homocysteine + L-Serine → L-Cystathionine + H2O  (cytosol)
   Genes: WP_073277173.1

5. Cystathionine g lyase, EC 4.4.1.1
   L-Cystathionine + H2O → 2-Oxobutanoate + L-Cysteine + Ammonium  (cytosol)
   Genes: WP_073277175.1

6. Metb1, EC 2.5.1.48
   L-Cysteine + O Acetyl L homoserine → Acetate + L-Cystathionine + H+  (cytosol)
   Genes: WP_073273258.1

7. Cystathionine b-lyase, EC 4.4.1.8
   L-Cystathionine + H2O → L-Homocysteine + Ammonium + Pyruvate  (cytosol)
   Genes: WP_073273256.1 or WP_073273258.1 or WP_073274162.1 or WP_073279294.1

8. Homocysteine S-methyltransferase, EC 2.1.1.10
   S-Adenosyl-L-methionine + L-Homocysteine → S-Adenosyl-L-homocysteine + H+ + L-Methionine  (cytosol)
   Genes: WP_084124464.1

9. S-adenosylhomocysteine nucleosidase, EC 3.2.2.9
   S-Adenosyl-L-homocysteine + H2O → Adenine + S-Ribosyl-L-homocysteine  (cytosol)
   Genes: WP_073278797.1

10. S-ribosylhomocysteine cleavage enzyme, EC 4.4.1.21
   S-Ribosyl-L-homocysteine → 4,5-dihydroxy-2,3-pentanedione + L-Homocysteine  (cytosol)
   Genes: WP_073273766.1

11. 4,5-dihydroxy-2,3-pentanedione cyclization (spontaneous)
   4,5-dihydroxy-2,3-pentanedione → (2R,4S)-2-methyl-2,4-dihydroxydihydrofuran-3-one  (cytosol)
   Genes: none (spontaneous)

12. (2R,4S)-2-methyl-2,3,3,4-tetrahydroxytetrahydrofuran synthesis (spontaneous)
   H2O + (2R,4S)-2-methyl-2,4-dihydroxydihydrofuran-3-one → (2R,4S)-2-methyl-2,3,3,4-tetrahydroxytetrahydrofuran  (cytosol)
   Genes: none (spontaneous)

13. Methionine synthase, EC 2.1.1.13
   5-Methyltetrahydrofolate + L-Homocysteine → H+ + L-Methionine + 5,6,7,8-Tetrahydrofolate  (cytosol)
   Genes: WP_073274777.1 or WP_073278507.1

14. Methionine adenosyltransferase, EC 2.5.1.6
   ATP + H2O + L-Methionine → S-Adenosyl-L-methionine + Phosphate + Diphosphate  (cytosol)
   Genes: WP_073276015.1

15. Methionine g lyase, EC 4.4.1.11
   H2O + L-Methionine → 2-Oxobutanoate + Ammonium + Methanethiol  (cytosol)
   Genes: WP_073272934.1

16. Methionine oxidation (spontaneous)
   Hydrogen peroxide + L-Methionine → H2O + L-Methionine Sulfoxide  (cytosol)
   Genes: none (spontaneous)

17. L-methionine-S-oxide reductase, EC 1.8.4.14
   L-Methionine Sulfoxide + Reduced thioredoxin → H2O + L-Methionine + Oxidized thioredoxin  (cytosol)
   Genes: WP_073273815.1 or WP_084123834.1 or (WP_073273815.1 and WP_073275405.1) or (WP_073273815.1 and WP_073275875.1)

18. Methionine oxidation 2 (spontaneous)
   Hydrogen peroxide + L-Methionine → H2O + L-methionine-R-sulfoxide  (cytosol)
   Genes: none (spontaneous)

19. L-methionine-R-sulfoxide reductase, EC 1.8.4.14
   L-methionine-R-sulfoxide + Reduced thioredoxin → H2O + L-Methionine + Oxidized thioredoxin  (cytosol)
   Genes: WP_084123834.1

20. METS, EC 2.1.1.13
   5-Methyltetrahydrofolate + L-Homocysteine → L-Methionine + 5,6,7,8-Tetrahydrofolate  (cytosol)
   Genes: WP_073274777.1

21. O-succinylhomoserine lyase (L-cysteine), EC 2.5.1.48
   L-Cysteine + O-Succinyl-L-homoserine → L-Cystathionine + H+ + Succinate  (cytosol)
   Genes: WP_073273258.1 or WP_073274162.1

22. Homoserine O-succinyltransferase, EC 2.3.1.46
   L-Homoserine + Succinyl-CoA → Coenzyme A + O-Succinyl-L-homoserine  (cytosol)
   Genes: WP_073272633.1

23. O-succinylhomoserine lyase (H2S), EC 2.5.1.48
   Hydrogen sulfide + O-Succinyl-L-homoserine → H+ + L-Homocysteine + Succinate  (cytosol)
   Genes: WP_073273258.1 or WP_073279473.1

24. O succinylhomoserine lyase  elimination   reversible, EC 4.2.99.9
   H2O + O-Succinyl-L-homoserine → 2-Oxobutanoate + H+ + Ammonium + Succinate  (cytosol)
   Genes: WP_073273258.1